One subsystem of AGORA2 Paludibacter propionicigenes WB4, a genome-scale metabolic model of Paludibacter propionicigenes WB4, version 2.01: 9 reactions and 8 genes.
Reactions are grouped by the subsystem they have in other AGORA2 strains.

1. anthranilate synthase, EC 4.1.3.27
   chorismate + L-glutamine -> anthranilate + L-glutamate + proton + Pyruvate  (cytoplasm)
   Genes: PALPR_RS14385 and PALPR_RS14390

2. anthranilate phosphoribosyltransferase, EC 2.4.2.18
   anthranilate + 5-Phospho-alpha-D-ribose 1-diphosphate -> Diphosphate + N-(5-Phospho-D-ribosyl)anthranilate  (cytoplasm)
   Genes: PALPR_RS14395

3. phosphoribosylanthranilate isomerase, EC 5.3.1.24
   N-(5-Phospho-D-ribosyl)anthranilate <-> 1-(2-Carboxyphenylamino)-1-deoxy-D-ribulose 5-phosphate  (cytoplasm)
   Genes: PALPR_RS14405

4. indole-3-glycerol-phosphate synthase, EC 4.1.1.48
   1-(2-Carboxyphenylamino)-1-deoxy-D-ribulose 5-phosphate + proton -> C-(3-Indolyl)-glycerol 3-phosphate + Carbon dioxide + Water  (cytoplasm)
   Genes: PALPR_RS14400

5. tryptophan synthase (indoleglycerol phosphate), EC 4.2.1.20
   C-(3-Indolyl)-glycerol 3-phosphate + L-serine -> Glyceraldehyde 3-phosphate + Water + L-tryptophan  (cytoplasm)
   Genes: PALPR_RS14380 and PALPR_RS14410

6. (1S,2R)-1-C-(indol-3-yl)glycerol 3-phosphate, EC 4.2.1.20
   C-(3-Indolyl)-glycerol 3-phosphate <-> Glyceraldehyde 3-phosphate + Indole  (cytoplasm)
   Genes: PALPR_RS14380 and PALPR_RS14410

7. tryptophan synthase (indole), EC 4.2.1.122, 4.2.1.20
   Indole + L-serine -> Water + L-tryptophan  (cytoplasm)
   Genes: PALPR_RS14410 and PALPR_RS14380

8. Tryptophanase (L-tryptophan) irreversible
   Water + L-tryptophan -> Indole + Ammonium + Pyruvate  (cytoplasm)
   Genes: PALPR_RS09140

9. anthranilate synthase 2, EC 4.1.3.27
   chorismate + Ammonium -> anthranilate + Water + proton + Pyruvate  (cytoplasm)
   Genes: PALPR_RS14390 and PALPR_RS14385

Subsystem: Tryptophan metabolism